Organism: Virgibacillus indicus. Proteins placed by automatic annotation (unreviewed entries).

Member: glucose-1-phosphate adenylyltransferase (EC 2.7.7.27). Genes: glgC (CIL03_16690, A0A265N669)
  alpha-D-glucose 1-phosphate + ATP + H(+) = ADP-alpha-D-glucose + diphosphate [RHEA:12120]
Member: starch synthase (EC 2.4.1.21). Genes: glgA (CIL03_16680, A0A265N7K6)
  [(1->4)-alpha-D-glucosyl](n) + ADP-alpha-D-glucose = [(1->4)-alpha-D-glucosyl](n+1) + ADP + H(+) [RHEA:18189]
Other members. Genes: glgB (CIL03_16695, A0A265N7Z4)

Pathway: glycogen biosynthesis (glycan biosynthesis) in Virgibacillus indicus.
